Organism: Vanilla planifolia
Source: MapMan bin assignment (PLAZA 5.0)

Genes assigned to this bin (1):
- HPP92_025843

MapMan bin: Cellular respiration > glycolysis > methylglyoxal degradation > glutathione-independent glyoxalase (GLY-III)
Identifier: 2.1.2.3
Parent bin: Cellular respiration > glycolysis > methylglyoxal degradation
